MapMan bin: Protein homeostasis > autophagy > phagophore expansion > ATG8-phosphatidylethanolamine conjugation system > ubiquitin-fold protein (ATG8)
Species: Daucus carota
Database: MapMan bin assignment (PLAZA 5.0)
Identifier: 19.3.3.4.1
Parent bin: Protein homeostasis > autophagy > phagophore expansion > ATG8-phosphatidylethanolamine conjugation system

Genes assigned to this bin (6):
- DCAR_004914
- DCAR_005728
- DCAR_008483
- DCAR_019948
- DCAR_022570
- DCAR_028196
